A KEGG organism pathway
Organism: Polaribacter sp. Q13 (Prokaryotes > Bacteria > Bacteroidota > Polaribacter)
Genes are placed on KEGG's reference pathway by orthology. The organism may not use every step.

[Reactions]
2-Oxo-3-hydroxy-4-phosphobutanoate <=> O-Phospho-4-hydroxy-L-threonine. O-Phospho-4-hydroxy-L-threonine + 2-Oxoglutarate <=> 2-Oxo-3-hydroxy-4-phosphobutanoate + L-Glutamate (R05085, EC 2.6.1.52). Catalysed by phosphoserine aminotransferase: serC (JOP69_02530).
3-Amino-2-oxopropyl phosphate => Pyridoxine phosphate. 3-Amino-2-oxopropyl phosphate + 1-Deoxy-D-xylulose 5-phosphate <=> Pyridoxine phosphate + Orthophosphate + 2 H2O (R05838, EC 2.6.99.2). Catalysed by pyridoxine 5-phosphate synthase: JOP69_15205.
Pyridoxine phosphate => Pyridoxal phosphate. Pyridoxine phosphate + Oxygen <=> Hydrogen peroxide + Pyridoxal phosphate (R00278, EC 1.4.3.5). Catalysed by pyridoxamine 5'-phosphate oxidase: pdxH (JOP69_06950).
O-Phospho-4-hydroxy-L-threonine => 4-Hydroxy-L-threonine. O-Phospho-4-hydroxy-L-threonine + H2O <=> 4-Hydroxy-L-threonine + Orthophosphate (R05086, EC 4.2.3.1). Catalysed by threonine synthase: thrC (JOP69_10390).
Pyridoxine <=> Pyridoxal. Pyridoxine + Oxygen <=> Pyridoxal + Hydrogen peroxide (R01711, EC 1.4.3.5). Catalysed by pyridoxamine 5'-phosphate oxidase: pdxH.
Pyridoxamine phosphate => Pyridoxal phosphate. Pyridoxamine phosphate + H2O + Oxygen <=> Pyridoxal phosphate + Ammonia + Hydrogen peroxide (R00277, EC 1.4.3.5). Catalysed by pyridoxamine 5'-phosphate oxidase: pdxH.
Pyridoxamine <=> Pyridoxal. Pyridoxamine + H2O + Oxygen <=> Pyridoxal + Ammonia + Hydrogen peroxide (R01710, EC 1.4.3.5). Catalysed by pyridoxamine 5'-phosphate oxidase: pdxH.

The pathway described above: Vitamin B6 metabolism - Polaribacter sp. Q13
KEGG pathway polq00750
Class: Metabolism > Metabolism of cofactors and vitamins
